EMBL GEMs Solemya velesiana gill symbiont: Purine and Pyrimidine Biosynthesis
Organism: Solemya velesiana gill symbiont
21 reactions and 23 genes.
The model file names no subsystems; reactions are grouped by the subsystem or pathway that their identifiers have in BiGG, VMH, KEGG or MetaCyc, so a group may be only a fragment of its pathway.

- L-Aspartate + GTP + IMP -> N6-(1,2-Dicarboxyethyl)-AMP + GDP + 2 H+ + Phosphate in the cytosol. Adenylosuccinate synthase (EC 6.3.4.4), encoded by WP_078482984.1.
- N6-(1,2-Dicarboxyethyl)-AMP <-> AMP + Fumarate in the cytosol. Adenylsuccinate lyase (EC 4.3.2.2), encoded by WP_078484237.1.
- (S)-2-[5-Amino-1-(5-phospho-D-ribosyl)imidazole-4-carboxamido]succinate <-> 5-Amino-1-(5-Phospho-D-ribosyl)imidazole-4-carboxamide + Fumarate in the cytosol. Adenylosuccinate lyase (EC 4.3.2.2), encoded by WP_078484237.1.
- 10-Formyltetrahydrofolate + 5-Amino-1-(5-Phospho-D-ribosyl)imidazole-4-carboxamide <-> 5-Formamido-1-(5-phospho-D-ribosyl)imidazole-4-carboxamide + 5,6,7,8-Tetrahydrofolate in the cytosol. Phosphoribosylaminoimidazolecarboxamide formyltransferase (EC 2.1.2.3), encoded by WP_078482689.1.
- H2O + IMP <-> 5-Formamido-1-(5-phospho-D-ribosyl)imidazole-4-carboxamide in the cytosol. IMP cyclohydrolase (EC 3.5.4.10), encoded by WP_078482689.1.
- 10-Formyltetrahydrofolate + N1-(5-Phospho-D-ribosyl)glycinamide <-> N2-Formyl-N1-(5-phospho-D-ribosyl)glycinamide + H+ + 5,6,7,8-Tetrahydrofolate in the cytosol. Phosphoribosylglycinamide formyltransferase (EC 2.1.2.2), encoded by WP_078482764.1.
- ATP + N2-Formyl-N1-(5-phospho-D-ribosyl)glycinamide + L-Glutamine + H2O -> ADP + 2-(Formamido)-N1-(5-phospho-D-ribosyl)acetamidine + L-Glutamate + H+ + Phosphate in the cytosol. Phosphoribosylformylglycinamidine synthase (EC 6.3.5.3), encoded by WP_078483741.1.
- ATP + 2-(Formamido)-N1-(5-phospho-D-ribosyl)acetamidine -> ADP + 5-amino-1-(5-phospho-D-ribosyl)imidazole + 2 H+ + Phosphate in the cytosol. Phosphoribosylaminoimidazole synthase (EC 6.3.3.1), encoded by WP_078482765.1.
- L-Aspartate + Carbamoyl phosphate -> N-Carbamoyl-L-aspartate + H+ + Phosphate in the cytosol. Aspartate carbamoyltransferase (EC 2.1.3.2), encoded by WP_078482379.1.
- (S)-Dihydroorotate + H2O <-> N-Carbamoyl-L-aspartate + H+ in the cytosol. Dihydroorotase (EC 3.5.2.3), encoded by WP_078482380.1 or WP_078483404.1.
- ATP + L-Glutamine + H2O + UTP -> ADP + CTP + L-Glutamate + 2 H+ + Phosphate in the cytosol. CTP synthase (glutamine) (EC 6.3.4.2), encoded by WP_078482971.1.
- (S)-Dihydroorotate + Menaquinone 8 -> Menaquinol 8 + Orotate in the cytosol. Dihydroorotic acid (menaquinone-8), encoded by WP_078482422.1 and WP_078484087.1.
- Orotidine 5'-phosphate + Diphosphate <-> Orotate + 5-Phospho-alpha-D-ribose 1-diphosphate in the cytosol. Orotate phosphoribosyltransferase (EC 2.4.2.10), encoded by WP_078483923.1.
- L-Glutamine + H2O + 5-Phospho-alpha-D-ribose 1-diphosphate -> L-Glutamate + Diphosphate + 5-Phospho-beta-D-ribosylamine in the cytosol. Glutamine phosphoribosyldiphosphate amidotransferase (EC 2.4.2.14), encoded by WP_078483241.1.
- ATP + Glycine + 5-Phospho-beta-D-ribosylamine <-> ADP + N1-(5-Phospho-D-ribosyl)glycinamide + H+ + Phosphate in the cytosol. Phosphoribosylglycinamide synthase (EC 6.3.4.13), encoded by WP_078482691.1.
- ATP + Formate + N1-(5-Phospho-D-ribosyl)glycinamide -> ADP + N2-Formyl-N1-(5-phospho-D-ribosyl)glycinamide + H+ + Phosphate in the cytosol. GAR transformylase-T (EC 2.1.2.-), encoded by WP_078483125.1.
- H2O + IMP + Nicotinamide adenine dinucleotide -> H+ + Nicotinamide adenine dinucleotide - reduced + Xanthosine 5'-phosphate in the cytosol. IMP dehydrogenase (EC 1.1.1.205), encoded by WP_078482232.1 or WP_078484300.1 or WP_078485147.1.
- ATP + Ammonium + Xanthosine 5'-phosphate -> AMP + GMP + 2 H+ + Diphosphate in the cytosol. GMP synthase (EC 6.3.5.2), encoded by WP_078484741.1.
- ATP + L-Glutamine + H2O + Xanthosine 5'-phosphate -> AMP + L-Glutamate + GMP + 2 H+ + Diphosphate in the cytosol. GMP synthase (EC 6.3.5.2), encoded by WP_078482262.1 or WP_078484741.1.
- H+ + Orotidine 5'-phosphate -> CO2 + UMP in the cytosol. Orotidine-5'-phosphate decarboxylase (EC 4.1.1.23), encoded by WP_078484035.1.
- 5-amino-1-(5-phospho-D-ribosyl)imidazole-4-carboxylate + L-Aspartate + ATP -> (S)-2-[5-Amino-1-(5-phospho-D-ribosyl)imidazole-4-carboxamido]succinate + ADP + H+ + Phosphate in the cytosol. Phosphoribosylaminoimidazolesuccinocarboxamide synthase (EC 6.3.2.6), encoded by WP_078483605.1.